Organism: Eucalyptus grandis
Source: PlantRegMap
Method: promoter scan with the factor's binding motif, no further support

Genes with the motif in their promoter (174):
Eucgr.A00475 Eucgr.A00502 Eucgr.A00546 Eucgr.A00972 Eucgr.A01011 Eucgr.A01021 Eucgr.A01582 Eucgr.A01644 Eucgr.A01647 Eucgr.A01776 Eucgr.A01992 Eucgr.A01996 Eucgr.A01998 Eucgr.A02000 Eucgr.A02009 Eucgr.A02029 Eucgr.A02063 Eucgr.A02793 Eucgr.B01606 Eucgr.B02062 Eucgr.B02181 Eucgr.B02498 Eucgr.B02528 Eucgr.B02686 Eucgr.B02900
Eucgr.B03123 Eucgr.B03783 Eucgr.C01268 Eucgr.C01409 Eucgr.C01415 Eucgr.C01656 Eucgr.C01838 Eucgr.C01885 Eucgr.C01889 Eucgr.C01949 Eucgr.C02158 Eucgr.C02230 Eucgr.C02351 Eucgr.C02711 Eucgr.C02717 Eucgr.C03665 Eucgr.C04114 Eucgr.C04401 Eucgr.C04404 Eucgr.C04415 Eucgr.C04420 Eucgr.D00161 Eucgr.D00288 Eucgr.D00857 Eucgr.D00859
Eucgr.D01385 Eucgr.D01669 Eucgr.D01729 Eucgr.D01789 Eucgr.D01823 Eucgr.D01977 Eucgr.D02069 Eucgr.D02071 Eucgr.D02442 Eucgr.D02553 Eucgr.E00144 Eucgr.E00317 Eucgr.E00631 Eucgr.E01248 Eucgr.E01548 Eucgr.E01689 Eucgr.E02156 Eucgr.E02646 Eucgr.E03117 Eucgr.E03297 Eucgr.E03542 Eucgr.E03575 Eucgr.E04219 Eucgr.E04265 Eucgr.E04273
Eucgr.E04281 Eucgr.F00010 Eucgr.F01496 Eucgr.F01547 Eucgr.F02127 Eucgr.F02292 Eucgr.F02442 Eucgr.F02610 Eucgr.F03357 Eucgr.F03557 Eucgr.F03726 Eucgr.F03761 Eucgr.F04384 Eucgr.G00481 Eucgr.G00482 Eucgr.G00551 Eucgr.G00593 Eucgr.G01324 Eucgr.G01616 Eucgr.G02072 Eucgr.G02181 Eucgr.G02264 Eucgr.G02266 Eucgr.G02268 Eucgr.G03060
Eucgr.G03296 Eucgr.H00042 Eucgr.H00170 Eucgr.H00177 Eucgr.H00559 Eucgr.H00951 Eucgr.H01157 Eucgr.H01538 Eucgr.H01848 Eucgr.H02071 Eucgr.H02448 Eucgr.H02604 Eucgr.H02678 Eucgr.H03768 Eucgr.H04203 Eucgr.H04230 Eucgr.H05012 Eucgr.H05082 Eucgr.I00086 Eucgr.I00394 Eucgr.I00907 Eucgr.I01179 Eucgr.I01706 Eucgr.I01942 Eucgr.I01981
Eucgr.I02092 Eucgr.I02318 Eucgr.I02362 Eucgr.I02793 Eucgr.J00363 Eucgr.J00943 Eucgr.J01242 Eucgr.J01446 Eucgr.J01600 Eucgr.J01853 Eucgr.J02025 Eucgr.J02084 Eucgr.J02225 Eucgr.J02492 Eucgr.J02625 Eucgr.J02731 Eucgr.J02953 Eucgr.J03031 Eucgr.K00220 Eucgr.K01038 Eucgr.K01249 Eucgr.K01291 Eucgr.K01443 Eucgr.K01508 Eucgr.K01537
Eucgr.K02163 Eucgr.K02337 Eucgr.K02506 Eucgr.K02554 Eucgr.K02620 Eucgr.K02843 Eucgr.K03068 Eucgr.K03097 Eucgr.K03544 Eucgr.L00013 Eucgr.L00194 Eucgr.L00742 Eucgr.L00744 Eucgr.L01019 Eucgr.L01057 Eucgr.L01869 Eucgr.L01885 Eucgr.L01932 Eucgr.L02072 Eucgr.L02802 Eucgr.L02998 Eucgr.L03013 Eucgr.L03436 Eucgr.L03438

Regulon: Eucgr.H01058 targets
